Coenzyme metabolism > lipoic acid biosynthesis
Micromonas commoda, MapMan bin assignment (PLAZA 5.0)

Identifier: 7.15
Parent bin: Coenzyme metabolism
Child terms with annotated genes: Coenzyme metabolism > lipoic acid biosynthesis > lipoate synthase (1); Coenzyme metabolism > lipoic acid biosynthesis > lipoyltransferase (2)

Coenzyme metabolism > lipoic acid biosynthesis > lipoate synthase (1):
MCO14G288

Coenzyme metabolism > lipoic acid biosynthesis > lipoyltransferase (2):
MCO04G499, MCO07G632
